# Lipid metabolism > glycerolipid biosynthesis > diacylglycerol > phosphatidate phosphatase (LPP-gamma)

Organism: Lactuca sativa
Source: MapMan bin assignment (PLAZA 5.0)

Genes assigned to this bin (2):
- Lsat_1_v5_gn_1_54060
- Lsat_1_v5_gn_6_30080

Identifier: 5.2.2.3
Parent bin: Lipid metabolism > glycerolipid biosynthesis > diacylglycerol
